L-phenylalanine degradation in Gouania willdenowi

Class: Amino-acid degradation. Proteins placed by automatic annotation (unreviewed entries).

Sub-pathway: acetoacetate and fumarate from L-phenylalanine
Step 1 of 6: phenylalanine 4-monooxygenase (EC 1.14.16.1). Genes: pah (A0A8C5D5L6)
  (6R)-L-erythro-5,6,7,8-tetrahydrobiopterin + L-phenylalanine + O2 = (4aS,6R)-4a-hydroxy-L-erythro-5,6,7,8-tetrahydrobiopterin + L-tyrosine [RHEA:20273]
Step 2 of 6: tyrosine transaminase (EC 2.6.1.5); aromatic-amino-acid transaminase (EC 2.6.1.57). Genes: tat (A0A8C5D5K4)
  L-tyrosine + 2-oxoglutarate = 3-(4-hydroxyphenyl)pyruvate + L-glutamate [RHEA:15093]
Step 4 of 6: homogentisate 1,2-dioxygenase (EC 1.13.11.5). Genes: hgd (A0A8C5EPS4)
  homogentisate + O2 = 4-maleylacetoacetate + H(+) [RHEA:15449]
Step 5 of 6: maleylacetoacetate isomerase (EC 5.2.1.2). Genes: gstz1 (A0A8C5EC86)
  4-maleylacetoacetate = 4-fumarylacetoacetate [RHEA:14817]
Step 5 of 6: maleylacetoacetate isomerase (EC 5.2.1.2); glutathione transferase (EC 2.5.1.18). Genes: gstz1 (A0A8C5EBH6)
  4-maleylacetoacetate = 4-fumarylacetoacetate [RHEA:14817]
  RX + glutathione = an S-substituted glutathione + a halide anion + H(+) [RHEA:16437]
Step 6 of 6: fumarylacetoacetase (EC 3.7.1.2). Genes: fah (A0A8C5GM62)
  4-fumarylacetoacetate + H2O = acetoacetate + fumarate + H(+) [RHEA:10244]

Not placed at a step:
Other members. Genes: hgd (A0A8C5EQP3)
